Mycobactin biosynthesis in Streptomyces seoulensis

Class: Siderophore biosynthesis. Proteins placed by automatic annotation (unreviewed entries).

Other members. Genes: D0Z67_10265 (A0A4P6TV00), D0Z67_13960 (A0A4P6TXG7), D0Z67_22030 (A0A4V0ZZY4)
